Chorismate biosynthesis in Massarina eburnea CBS 473.64

Class: Metabolic intermediate biosynthesis. Proteins placed by automatic annotation (unreviewed entries).

Sub-pathway: chorismate from D-erythrose 4-phosphate and phosphoenolpyruvate
Step 1 of 7: 3-deoxy-7-phosphoheptulonate synthase (EC 2.5.1.54). Genes: P280DRAFT_550964 (A0A6A6RUT9), P280DRAFT_550963 (A0A6A6RY52), P280DRAFT_539610 (A0A6A6S988)
  D-erythrose 4-phosphate + phosphoenolpyruvate + H2O = 7-phospho-2-dehydro-3-deoxy-D-arabino-heptonate + phosphate [RHEA:14717]
Step 6 of 7: 3-phosphoshikimate 1-carboxyvinyltransferase (EC 2.5.1.19); 3-dehydroquinate synthase (EC 4.2.3.4); 3-dehydroquinate dehydratase (EC 4.2.1.10); shikimate dehydrogenase (NADP(+)) (EC 1.1.1.25); shikimate kinase (EC 2.7.1.71). Genes: P280DRAFT_474609 (A0A6A6RGW2)
  3-phosphoshikimate + phosphoenolpyruvate = 5-O-(1-carboxyvinyl)-3-phosphoshikimate + phosphate [RHEA:21256]
  7-phospho-2-dehydro-3-deoxy-D-arabino-heptonate = 3-dehydroquinate + phosphate [RHEA:21968]
  3-dehydroquinate = 3-dehydroshikimate + H2O [RHEA:21096]
  shikimate + NADP(+) = 3-dehydroshikimate + NADPH + H(+) [RHEA:17737]
  shikimate + ATP = 3-phosphoshikimate + ADP + H(+) [RHEA:13121]
Step 7 of 7: chorismate synthase (EC 4.2.3.5). Genes: P280DRAFT_502071 (A0A6A6RIM0)
  5-O-(1-carboxyvinyl)-3-phosphoshikimate = chorismate + phosphate [RHEA:21020]
